MapMan bin: Vesicle trafficking > endocytic trafficking > ESCRT-mediated sorting > VPS4-VTA1 ESCRT-disassembly complex > regulatory component VTA1
Species: Sequoiadendron giganteum
Database: MapMan bin assignment (PLAZA 5.0)
Identifier: 22.4.1.4.2
Parent bin: Vesicle trafficking > endocytic trafficking > ESCRT-mediated sorting > VPS4-VTA1 ESCRT-disassembly complex

Genes assigned to this bin (1):
- SEGI_32868
